AGORA2 Pantoea agglomerans 4: Heme synthesis
Organism: Pantoea agglomerans 4
9 reactions and 9 genes.
Reactions are grouped by the subsystem they have in other AGORA2 strains.

reaction | equation | compartment | EC | gene rule | PMID
Ferrochelatase, Cytosol | Fe2+ + Protoporphyrin => 2 proton + Protoheme | cytoplasm | - | Pantoea_agglomerans_4__.RAST.CDS.1061 or Pantoea_agglomerans_4__.RAST.CDS.4214 | -
Heme O synthase | Farnesyl diphosphate + Water + Protoheme => Heme O + Diphosphate | cytoplasm | 2.5.1.- | Pantoea_agglomerans_4__.RAST.CDS.1008 | -
glutamate-1-semialdehyde aminotransferase | L-Glutamate 1-semialdehyde <=> 5-Amino-4-oxopentanoate | cytoplasm | 5.4.3.8 | Pantoea_agglomerans_4__.RAST.CDS.831 | -
Porphobilinogen Synthase | 2 5-Amino-4-oxopentanoate => 2 Water + proton + Porphobilinogen | cytoplasm | 4.2.1.24 | Pantoea_agglomerans_4__.RAST.CDS.3633 | -
Hydroxymethylbilane Synthase | Water + 4 Porphobilinogen => Hydroxymethylbilane + 4 Ammonium | cytoplasm | 2.5.1.61, 4.3.1.8 | Pantoea_agglomerans_4__.RAST.CDS.282 | -
Uroporphyrinogen-Iii Synthase | Hydroxymethylbilane => Water + Uroporphyrinogen III | cytoplasm | 4.2.1.75 | Pantoea_agglomerans_4__.RAST.CDS.281 | -
Uroporphyrinogen Decarboxylase (Uroporphyrinogen Iii) | 4 proton + Uroporphyrinogen III => 4 Carbon dioxide + Coproporphyrinogen III | cytoplasm | 4.1.1.37 | Pantoea_agglomerans_4__.RAST.CDS.346 | -
Coproporphyrinogen Oxidase (O2 Required) | Coproporphyrinogen III + 2 proton + O2 => 2 Carbon dioxide + 2 Water + Protoporphyrinogen IX | cytoplasm | 1.3.3.3 | Pantoea_agglomerans_4__.RAST.CDS.2831 | -
uroporphyrinogen decarboxylase (uroporphyrinogen I) | UroporphyrinogenI + 4 proton => 4 Carbon dioxide + Coproporphyrinogen I | cytoplasm | 4.1.1.37 | Pantoea_agglomerans_4__.RAST.CDS.346 | -

Genes: Pantoea_agglomerans_4__.RAST.CDS.2831, Pantoea_agglomerans_4__.RAST.CDS.1061, Pantoea_agglomerans_4__.RAST.CDS.4214, Pantoea_agglomerans_4__.RAST.CDS.831, Pantoea_agglomerans_4__.RAST.CDS.1008, Pantoea_agglomerans_4__.RAST.CDS.282, Pantoea_agglomerans_4__.RAST.CDS.3633, Pantoea_agglomerans_4__.RAST.CDS.281, Pantoea_agglomerans_4__.RAST.CDS.346